Solute transport > channels > MCU calcium uniporter complex > regulator component MICU
Helianthus annuus, MapMan bin assignment (PLAZA 5.0)

Identifier: 24.3.15.2
Parent bin: Solute transport > channels > MCU calcium uniporter complex

Genes assigned to this bin (2):
- HanXRQChr03g0063321
- HanXRQChr16g0511421
